# Pseudosulfitobacter pseudonitzschiae SC1-34

Carbohydrate-active enzymes of this genome, by CAZy family (locus or protein name [GenBank protein]).
Taxonomy ID: 1402135
Lineage: cellular organisms; Bacteria; Pseudomonadati; Pseudomonadota; Alphaproteobacteria; Rhodobacterales; Roseobacteraceae; Pseudosulfitobacter
Glycoside Hydrolases (GH) in 24 proteins; GlycosylTransferases (GT) in 53 proteins; Carbohydrate Esterases (CE) in 2 proteins; Carbohydrate-Binding Modules (CBM) in 2 proteins

GH3
  LOE18_11820 (NagZ) [UFF16288.1]
GH8
  LOE18_06165 [UFF18833.1]
GH13
  LOE18_06385 [UFF18875.1]
GH23
  LOE18_08785 [UFF19340.1]
  LOE18_21455 [UFF20021.1]
  LOE18_14395 [UFF16769.1]
  LOE18_01410 [UFF17942.1]
  LOE18_15045 [UFF16887.1]
  LOE18_16220 [UFF17108.1]
  LOE18_21435 [UFF20009.1]
GH24
  LOE18_13385 [UFF16582.1]
  LOE18_14000 [UFF16695.1]
  LOE18_11475 [UFF19520.1]
GH25
  LOE18_07135 [UFF19019.1]
GH39
  LOE18_05500 [UFF18709.1]
GH102
  LOE18_03580 [UFF18354.1]
GH103
  LOE18_05710 [UFF18751.1]
  LOE18_00695 [UFF17808.1]
  LOE18_03225 [UFF18284.1]
  LOE18_15175 [UFF16910.1]
GH105
  LOE18_23035 [UFF20185.1]
GH108
  LOE18_10820 [UFF16101.1]
GH186
  LOE18_08015 [UFF19190.1]
GHnc
  LOE18_02455 [UFF18134.1]
GT1
  LOE18_06530 [UFF18903.1]
  LOE18_06550 [UFF19494.1]
GT2
  LOE18_07445 [UFF19079.1]
  LOE18_09040 [UFF19390.1]
  LOE18_22295 [UFF20291.1]
  LOE18_17230 [UFF17299.1]
  LOE18_22280 [UFF20288.1]
  LOE18_07450 [UFF19080.1]
  LOE18_06155 [UFF18831.1]
  LOE18_08010 (MdoH) [UFF19189.1]
  LOE18_04215 [UFF18473.1]
  LOE18_16055 [UFF17077.1]
  LOE18_22300 [UFF20292.1]
GT4
  LOE18_07455 [UFF19081.1]
  LOE18_10285 [UFF15998.1]
  LOE18_05440 [UFF18697.1]
  LOE18_04230 [UFF18476.1]
  LOE18_04450 [UFF18518.1]
  LOE18_06545 [UFF18905.1]
  LOE18_21935 [UFF20224.1]
  LOE18_22085 [UFF20252.1]
  LOE18_21940 [UFF20225.1]
  LOE18_06540 (fragment) [UFF19493.1]
  LOE18_21310 [UFF19986.1]
  LOE18_15955 [UFF17059.1]
  LOE18_05475 (fragment) [UFF18704.1]
  LOE18_14590 [UFF16801.1]
GT11
  LOE18_02380 [UFF18119.1]
GT14
  LOE18_01640 [UFF17986.1]
  LOE18_04240 [UFF18477.1]
GT19
  LOE18_14305 (LpxB) [UFF16753.1]
GT25
  LOE18_02365 [UFF18116.1]
  LOE18_14485 [UFF16783.1]
GT26
  LOE18_07415 [UFF19073.1]
GT28
  LOE18_10040 [UFF15952.1]
GT30
  LOE18_02600 [UFF18163.1]
  LOE18_10290 [UFF15999.1]
GT32
  LOE18_04860 [UFF18594.1]
  LOE18_17420 [UFF17336.1]
GT51
  LOE18_11615 [UFF16249.1]
  LOE18_03025 (PbpC) [UFF18247.1]
  LOE18_01600 [UFF17979.1]
  LOE18_04365 (MtgA) [UFF18501.1]
GT81
  LOE18_05660 [UFF18741.1]
GT107+GT107
  LOE18_18830 [UFF17603.1]
GT119
  LOE18_05885 (RodA) [UFF18785.1]
  LOE18_10035 (FtsW) [UFF15951.1]
GTnc
  LOE18_10750 [UFF16087.1]
  LOE18_05445 [UFF18698.1]
  LOE18_14480 [UFF16782.1]
  LOE18_10740 [UFF16085.1]
  LOE18_18125 [UFF17467.1]
  LOE18_22080 [UFF20251.1]
CE4
  LOE18_21700 (PuuE) [UFF20107.1]
CE11
  LOE18_10090 (LpxC) [UFF15961.1]
CBM50
  LOE18_15345 [UFF16943.1]
CBM50+CBM50
  LOE18_10640 [UFF16066.1]